Organism: Colletotrichum gloeosporioides. Proteins placed by automatic annotation (unreviewed entries).

Sub-pathway: sirohydrochlorin from precorrin-2
Step 1 of 1: precorrin-2 dehydrogenase (EC 1.3.1.76). Genes: GCG54_00014107 (A0A8H4CTI9)
  precorrin-2 + NAD(+) = sirohydrochlorin + NADH + 2 H(+) [RHEA:15613]

Pathway: siroheme biosynthesis (porphyrin-containing compound metabolism) in Colletotrichum gloeosporioides.
